# Protein homeostasis > proteolysis > serine-type peptidase activities > S8-class protease (subtilisin) families

Organism: Chlamydomonas reinhardtii
Source: MapMan bin assignment (PLAZA 5.0)

Protein homeostasis > proteolysis > serine-type peptidase activities > S8-class protease (subtilisin) families > protease (SBT6.1) (1):
CHLRE_14g628800v5

Protein homeostasis > proteolysis > serine-type peptidase activities > S8-class protease (subtilisin) families > protease (SBT6.2) (1):
- CHLRE_16g675350v5 (uncharacterized protein)

Identifier: 19.4.2.1
Parent bin: Protein homeostasis > proteolysis > serine-type peptidase activities
Child terms with annotated genes: Protein homeostasis > proteolysis > serine-type peptidase activities > S8-class protease (subtilisin) families > protease (SBT6.1) (1); Protein homeostasis > proteolysis > serine-type peptidase activities > S8-class protease (subtilisin) families > protease (SBT6.2) (1)
